Organism: Schrenkiella parvula
Source: MapMan bin assignment (PLAZA 5.0)

Genes assigned to this bin (2):
- Sp2g27200
- Sp6g38880

MapMan bin: Protein biosynthesis > ribosome biogenesis > small ribosomal subunit (SSU) > SSU proteome > component RPS28
Identifier: 17.1.3.1.30
Parent bin: Protein biosynthesis > ribosome biogenesis > small ribosomal subunit (SSU) > SSU proteome
